Organism: Lactuca sativa
Source: MapMan bin assignment (PLAZA 5.0)

Genes assigned to this bin (2):
- Lsat_1_v5_gn_3_85260
- Lsat_1_v5_gn_9_114521

MapMan bin: Lipid metabolism > lipid degradation > fatty acid degradation > glyoxylate cycle > peroxisomal NAD-dependent malate dehydrogenase
Identifier: 5.7.3.6.5
Parent bin: Lipid metabolism > lipid degradation > fatty acid degradation > glyoxylate cycle
